Hydrogen sulfide biosynthesis in Sphingobium subterraneum

Class: Sulfur metabolism. Proteins placed by automatic annotation (unreviewed entries).

Sub-pathway: sulfite from sulfate
Step 1 of 3: sulfate adenylyltransferase (EC 2.7.7.4). Genes: cysD (FHS92_000014, A0A841IUE4)
  sulfate + ATP + H(+) = adenosine 5'-phosphosulfate + diphosphate [RHEA:18133]
Step 1 of 3: sulfate adenylyltransferase (EC 2.7.7.4); adenylyl-sulfate kinase (EC 2.7.1.25). Genes: cysN (FHS92_000013, A0A841IYE7)
  sulfate + ATP + H(+) = adenosine 5'-phosphosulfate + diphosphate [RHEA:18133]
  adenosine 5'-phosphosulfate + ATP = 3'-phosphoadenylyl sulfate + ADP + H(+) [RHEA:24152]
